D-ribose degradation in Bellilinea caldifistulae

Class: Carbohydrate metabolism. Proteins placed by automatic annotation (unreviewed entries).

Sub-pathway: D-ribose 5-phosphate from beta-D-ribopyranose
Step 2 of 2: ribokinase (EC 2.7.1.15). Genes: rbsK (AC812_16420, A0A0P6WMS3)
  D-ribose + ATP = D-ribose 5-phosphate + ADP + H(+) [RHEA:13697]
